Organism: Thermoanaerobacter thermocopriae. Proteins placed by automatic annotation (unreviewed entries).

Sub-pathway: 7,8-dihydroneopterin triphosphate from GTP
Step 1 of 1: GTP cyclohydrolase I (EC 3.5.4.16). Genes: folE (Thit_2039, D3T4X9)
  GTP + H2O = 7,8-dihydroneopterin 3'-triphosphate + formate + H(+) [RHEA:17473]

Pathway: 7,8-dihydroneopterin triphosphate biosynthesis (cofactor biosynthesis) in Thermoanaerobacter thermocopriae.
